DUMP biosynthesis in Loxodonta africana

Class: Pyrimidine metabolism. Proteins placed by automatic annotation (unreviewed entries).

Sub-pathway: dUMP from dCTP (dUTP route)
Step 2 of 2: dUTP diphosphatase (EC 3.6.1.23). Genes: ENSLAFG00000004976.3 (G3SVA3)
  dUTP + H2O = dUMP + diphosphate + H(+) [RHEA:10248]
